Pathway: Homologous recombination - Herbiconiux salviae
KEGG pathway hea03440
Organism: Herbiconiux salviae (Prokaryotes > Bacteria > Actinomycetota > Herbiconiux)
The steps and any description are KEGG's general ones. This genome's genes are matched to them by orthology.
Class: Genetic Information Processing > Replication and repair

[Genes]
  HL652_04520: single-stranded DNA-binding protein [K03111]
  HL652_18765: single-stranded DNA-binding protein [K03111]
  recF (HL652_18875): DNA replication/repair protein RecF [K03629]
  recO (HL652_08760): DNA repair protein RecO [K03584]
  recR (HL652_13960): recombination protein RecR [K06187]
  recA (HL652_04915): recombinase RecA [K03553]
  polA (HL652_08000): DNA polymerase I [K02335; EC 2.7.7.7]
  ruvA (HL652_08285): Holliday junction branch migration protein RuvA [K03550]
  ruvB (HL652_08280): Holliday junction branch migration DNA helicase RuvB [K03551; EC 5.6.2.4]
  ruvC (HL652_08290): crossover junction endodeoxyribonuclease RuvC [K01159; EC 3.1.21.10]
  HL652_10890: ATP-dependent DNA helicase RecG [K03655; EC 5.6.2.4]
  dnaE (HL652_06970): DNA polymerase III subunit alpha [K02337; EC 2.7.7.7]
  dnaN (HL652_18865): DNA polymerase III subunit beta [K02338; EC 2.7.7.7]
  HL652_13965: DNA polymerase III subunit gamma and tau [K02343; EC 2.7.7.7]
  HL652_04790: DNA polymerase III subunit delta [K02340; EC 2.7.7.7]
  HL652_13365: DNA polymerase III subunit delta' [K02341; EC 2.7.7.7]
  HL652_07745: 3'-5' exonuclease [K02342; EC 2.7.7.7]
  HL652_12055: 3'-5' exonuclease [K02342; EC 2.7.7.7]
  HL652_08110: primosomal protein N' [K04066; EC 5.6.2.4]
